SPIC: predicted functional interactions
Reactome functional interaction network. Organism: Homo sapiens.

SPIC has a predicted functional interaction (classifier score) with MEOX1 (0.91).